EMBL GEMs Neokomagataea thailandica NBRC 106555: Pentose and glucuronate interconversions
Organism: Neokomagataea thailandica NBRC 106555
3 reactions and 1 gene.
The model file names no subsystems; reactions are grouped by the subsystem or pathway that their identifiers have in BiGG, VMH, KEGG or MetaCyc, so a group may be only a fragment of its pathway.

- H+ [extracellular space] + Ribitol [extracellular space] -> H+ [cytosol] + Ribitol [cytosol]. Ribitol transport in via proton symporter, encoded by WP_068169798.1.
- NAD+ + Ribitol <-> H+ + NADH + D-Ribulose in the cytosol. Ribitol dehydrogenase (EC 1.1.1.56), no gene assigned.
- ATP + D-Ribulose -> ADP + H+ + D-Ribulose 5-phosphate in the cytosol. RBK Dr (EC 2.7.1.16, 2.7.1.47), no gene assigned.